MapMan bin: Cell cycle organisation > mitosis and meiosis > meiotic recombination > meiotic double strand break initiation > meiotic topoisomerase-VI complex > component b/MTOP6b
Species: Elaeis guineensis
Database: MapMan bin assignment (PLAZA 5.0)
Identifier: 13.3.5.2.1.2
Parent bin: Cell cycle organisation > mitosis and meiosis > meiotic recombination > meiotic double strand break initiation > meiotic topoisomerase-VI complex

Genes assigned to this bin (1):
- p5.00_sc00063_p0013
